Organism: Streptomyces curacoi. Proteins placed by automatic annotation (unreviewed entries).

Member: N-acylneuraminate cytidylyltransferase (EC 2.7.7.43). Genes: AQI70_17965 (A0A117P7Y4)
  an N-acylneuraminate + CTP = a CMP-N-acyl-beta-neuraminate + diphosphate [RHEA:11344]

Pathway: N-acetylneuraminate metabolism (amino-sugar metabolism) in Streptomyces curacoi.
